IRS-related events triggered by IGF1R

Organism: Plasmodium falciparum
Source: Reactome R-PFA-2428928

Inferred computationally, by protein orthology, from the curated human pathway; names of forms and residue numbers follow that pathway's proteins.

References, PMID: 17598937, 22649417, 21042815, 20098959, 20975071, 18927274

Parent pathway: IGF1R signaling cascade
Contains the pathways:
- IRS-mediated signalling

Participating genes (sub-pathways included) (5): PDEalpha, PDEbeta, PDEdelta, PDEgamma, PF3D7_1121900